Organism: Thermobifida cellulosilytica TB100. Proteins placed by automatic annotation (unreviewed entries).

Sub-pathway: 7,8-dihydroneopterin triphosphate from GTP
Step 1 of 1: GTP cyclohydrolase I (EC 3.5.4.16). Genes: folE (AC529_09545, A0A147KI06)
  GTP + H2O = 7,8-dihydroneopterin 3'-triphosphate + formate + H(+) [RHEA:17473]

Pathway: 7,8-dihydroneopterin triphosphate biosynthesis (cofactor biosynthesis) in Thermobifida cellulosilytica TB100.
